Tryptophan Metabolism (PW685027)

Organism: Plesiomonas shigelloides 302-73
Category: Metabolic
Propagated by homology from PW000815

Summary:
The biosynthesis of L-tryptophan begins with L-glutamine interacting with a chorismate through a anthranilate synthase which results in a L-glutamic acid, a pyruvic acid, a hydrogen ion and a 2-aminobenzoic acid. The aminobenzoic acid interacts with a phosphoribosyl pyrophosphate through an anthranilate synthase component II resulting in a pyrophosphate and a N-(5-phosphoribosyl)-anthranilate. The latter compound is then metabolized by an indole-3-glycerol phosphate synthase / phosphoribosylanthranilate isomerase resulting in a 1-(o-carboxyphenylamino)-1-deoxyribulose 5'-phosphate. This compound then interacts with a hydrogen ion through a indole-3-glycerol phosphate synthase / phosphoribosylanthranilate isomerase resulting in the release of carbon dioxide, a water molecule and a (1S,2R)-1-C-(indol-3-yl)glycerol 3-phosphate. The latter compound then interacts with a D-glyceraldehyde 3-phosphate and an Indole. The indole interacts with an L-serine through a tryptophan synthase, β subunit dimer resulting in a water molecule and an L-tryptophan. The metabolism of L-tryptophan starts with L-tryptophan being dehydrogenated by a tryptophanase / L-cysteine desulfhydrase resulting in the release of a hydrogen ion, an Indole and a 2-aminoacrylic acid. The latter compound is isomerized into a 2-iminopropanoate. This compound then interacts with a water molecule and a hydrogen ion spontaneously resulting in the release of an Ammonium and a pyruvic acid. The pyruvic acid then interacts with a coenzyme A through a NAD driven pyruvate dehydrogenase complex resulting in the release of a NADH, a carbon dioxide and an Acetyl-CoA

Proteins:
Aminodeoxychorismate synthase; Anthranilate phosphoribosyltransferase; Pyruvate kinase; Tryptophan synthase alpha chain; Cysteine synthase

Genes in the diagram:
trpD, PLESHI_13048, PLESHI_02032

Compounds and other labels in the diagram:
(1S,2R)-1-C-(indol-3-yl)glycerol 3-phosphate; 1-(o-carboxyphenylamino)-1'-deoxyribulose 5'-phosphate; 2-Aminoacrylic acid; 2-Aminobenzoic acid; 2-iminopropanoate; Acetyl-CoA; Ammonium; Anthranilate phosphoribosyltransferase; Carbon dioxide; Chorismate; Coenzyme A; D-Glutamine; D-Glyceraldehyde 3-phosphate; Hydrogen Ion; Indole; L-Glutamic acid; L-Glutamine; L-Serine; L-Tryptophan;  N-(5-phosphoribosyl)-anthranilate; NAD; NADH; Phosphoribosyl pyrophosphate; Pyrophosphate; Pyruvic acid; Water

Reactions among these elements:
1. 2-Aminoacrylic acid => 2-iminopropanoate
2. 2-iminopropanoate + Water + Hydrogen Ion => Ammonium + Pyruvic acid
3. NAD + Coenzyme A + Pyruvic acid => Acetyl-CoA + Carbon dioxide + NADH
4. 2-Aminobenzoic acid + Phosphoribosyl pyrophosphate => Pyrophosphate +  N-(5-phosphoribosyl)-anthranilate; catalysed by Anthranilate phosphoribosyltransferase